Riboflavin biosynthesis in Parasulfuritortus cantonensis

Class: Cofactor biosynthesis. Proteins placed by automatic annotation (unreviewed entries).

Sub-pathway: 2-hydroxy-3-oxobutyl phosphate from D-ribulose 5-phosphate
Step 1 of 1: 3,4-dihydroxy-2-butanone-4-phosphate synthase (EC 4.1.99.12). Genes: ribB (EZJ19_00630, A0A4R1BR36)
  D-ribulose 5-phosphate = (2S)-2-hydroxy-3-oxobutyl phosphate + formate + H(+) [RHEA:18457]

Sub-pathway: 5-amino-6-(D-ribitylamino)uracil from GTP
Step 2 of 4: diaminohydroxyphosphoribosylaminopyrimidine deaminase (EC 3.5.4.26); 5-amino-6-(5-phosphoribosylamino)uracil reductase (EC 1.1.1.193). Genes: ribD (EZJ19_00640, A0A4R1BRG7)
  2,5-diamino-6-hydroxy-4-(5-phosphoribosylamino)-pyrimidine + H2O + H(+) = 5-amino-6-(5-phospho-D-ribosylamino)uracil + NH4(+) [RHEA:21868]
  5-amino-6-(5-phospho-D-ribitylamino)uracil + NADP(+) = 5-amino-6-(5-phospho-D-ribosylamino)uracil + NADPH + H(+) [RHEA:17845]

Sub-pathway: riboflavin from 2-hydroxy-3-oxobutyl phosphate and 5-amino-6-(D-ribitylamino)uracil
Step 1 of 2: 6,7-dimethyl-8-ribityllumazine synthase (EC 2.5.1.78). Genes: ribH (EZJ19_00625, A0A4R1BRJ3)
  (2S)-2-hydroxy-3-oxobutyl phosphate + 5-amino-6-(D-ribitylamino)uracil = 6,7-dimethyl-8-(1-D-ribityl)lumazine + phosphate + 2 H2O + H(+) [RHEA:26152]
